Cysteine and methionine metabolism - Pseudomonas azerbaijanorientalis
KEGG pathway paze00270
Organism: Pseudomonas azerbaijanorientalis (Prokaryotes > Bacteria > other Gammaproteobacteria > Pseudomonas)
The steps and any description are KEGG's general ones. This genome's genes are matched to them by orthology.
Class: Metabolism > Amino acid metabolism

## Methionine salvage pathway (module M00034, complete in this genome)
(1) L-Methionine => S-Adenosyl-L-methionine. Orthophosphate + Diphosphate + S-Adenosyl-L-methionine <=> ATP + L-Methionine + H2O (R00177, EC 2.5.1.6). Catalysed by S-adenosylmethionine synthetase: metK (KSS91_26885).
(2) S-Adenosyl-L-methionine => S-Adenosylmethioninamine. S-Adenosyl-L-methionine + H+ <=> S-Adenosylmethioninamine + CO2 (R00178, EC 4.1.1.50). Catalysed by S-adenosylmethionine decarboxylase: speD (KSS91_26125).
(3) S-Adenosylmethioninamine => 5'-Methylthioadenosine. S-Adenosylmethioninamine + Putrescine <=> 5'-Methylthioadenosine + Spermidine (R01920, EC 2.5.1.16). Catalysed by spermidine synthase: speE (KSS91_20020).
(4) 5'-Methylthioadenosine => 5-Methylthio-D-ribose. Reaction R01401. No gene is listed for this step.
(5) 5-Methylthio-D-ribose => S-Methyl-5-thio-D-ribose 1-phosphate. Reaction R04143. No gene is listed for this step.
  Alternative to steps 4-5: 5'-Methylthioadenosine => S-Methyl-5-thio-D-ribose 1-phosphate. 5'-Methylthioadenosine + Orthophosphate <=> Adenine + S-Methyl-5-thio-D-ribose 1-phosphate (R01402, EC 2.4.2.28). Catalysed by purine-nucleoside/S-methyl-5'-thioadenosine phosphorylase / adenosine deaminase: pgeF (KSS91_24790).
(6) S-Methyl-5-thio-D-ribose 1-phosphate <=> S-Methyl-5-thio-D-ribulose 1-phosphate (R04420, EC 5.3.1.23). Catalysed by methylthioribose-1-phosphate isomerase: mtnA (KSS91_07695).
(7) S-Methyl-5-thio-D-ribulose 1-phosphate => 2,3-Diketo-5-methylthiopentyl-1-phosphate. S-Methyl-5-thio-D-ribulose 1-phosphate <=> 2,3-Diketo-5-methylthiopentyl-1-phosphate + H2O (R07392, EC 4.2.1.109). Catalysed by methylthioribulose-1-phosphate dehydratase: KSS91_20060.
(8) 2,3-Diketo-5-methylthiopentyl-1-phosphate => 2-Hydroxy-3-keto-5-methylthiopentenyl-1-phosphate. Reaction R07393. No gene is listed for this step.
(9) 2-Hydroxy-3-keto-5-methylthiopentenyl-1-phosphate => 1,2-Dihydroxy-5-(methylthio)pent-1-en-3-one. Reaction R07394. No gene is listed for this step.
  Alternative to steps 8-9: 2,3-Diketo-5-methylthiopentyl-1-phosphate => 1,2-Dihydroxy-5-(methylthio)pent-1-en-3-one. 2,3-Diketo-5-methylthiopentyl-1-phosphate + H2O <=> 1,2-Dihydroxy-5-(methylthio)pent-1-en-3-one + Orthophosphate (R07395, EC 3.1.3.77). Catalysed by enolase-phosphatase E1: mtnC (KSS91_20050).
(10) 1,2-Dihydroxy-5-(methylthio)pent-1-en-3-one => 4-Methylthio-2-oxobutanoic acid. 1,2-Dihydroxy-5-(methylthio)pent-1-en-3-one + Oxygen <=> 4-Methylthio-2-oxobutanoic acid + Formate (R07364, EC 1.13.11.54). Catalysed by 1,2-dihydroxy-3-keto-5-methylthiopentene dioxygenase: KSS91_20055.
(11) 4-Methylthio-2-oxobutanoic acid => L-Methionine. 4-Methylthio-2-oxobutanoic acid + L-Glutamate <=> L-Methionine + 2-Oxoglutarate (R07396, EC 2.6.1.57). Catalysed by aromatic-amino-acid transaminase: KSS91_09565.

## Methionine biosynthesis, aspartate => homoserine => methionine (module M00017, complete in this genome)
(1) L-Aspartate => 4-Phospho-L-aspartate. ATP + L-Aspartate <=> ADP + 4-Phospho-L-aspartate (R00480, EC 2.7.2.4). Catalysed by aspartate kinase: KSS91_22380.
(2) 4-Phospho-L-aspartate => L-Aspartate 4-semialdehyde. L-Aspartate 4-semialdehyde + Orthophosphate + NADP+ <=> 4-Phospho-L-aspartate + NADPH + H+ (R02291, EC 1.2.1.11). Catalysed by aspartate-semialdehyde dehydrogenase: asd (KSS91_09665).
(3) L-Aspartate 4-semialdehyde <=> L-Homoserine. L-Homoserine + NAD+ <=> L-Aspartate 4-semialdehyde + NADH + H+ (R01773, EC 1.1.1.3). Catalysed by homoserine dehydrogenase: KSS91_14900, KSS91_23640. Alternatively: L-Homoserine + NADP+ <=> L-Aspartate 4-semialdehyde + NADPH + H+ (R01775, EC 1.1.1.3). Catalysed by homoserine dehydrogenase: KSS91_14900, KSS91_23640.
(4) L-Homoserine <=> O-Succinyl-L-homoserine. Succinyl-CoA + L-Homoserine <=> CoA + O-Succinyl-L-homoserine (R01777, EC 2.3.1.46). Catalysed by homoserine O-acetyltransferase/O-succinyltransferase: KSS91_27155.
(5) O-Succinyl-L-homoserine => L-Cystathionine. O-Succinyl-L-homoserine + L-Cysteine <=> L-Cystathionine + Succinate (R03260, EC 2.5.1.48). Catalysed by cystathionine gamma-synthase: KSS91_14925.
(6) From the product of step 3: L-Homoserine => O-Phospho-L-homoserine. Reaction R01771. No gene is listed for this step.
(7) O-Phospho-L-homoserine => L-Cystathionine. Reaction R13363. No gene is listed for this step.
(8) L-Cystathionine => L-Homocysteine. L-Cystathionine + H2O <=> L-Homocysteine + Ammonia + Pyruvate (R01286, EC 4.4.1.13). Catalysed by cysteine-S-conjugate beta-lyase: KSS91_14070.
(9) L-Homocysteine => L-Methionine. 5-Methyltetrahydrofolate + L-Homocysteine <=> Tetrahydrofolate + L-Methionine (R00946, EC 2.1.1.13). Catalysed by 5-methyltetrahydrofolate--homocysteine methyltransferase: metH (KSS91_12870). Alternatively: 5-Methyltetrahydropteroyltri-L-glutamate + L-Homocysteine <=> Tetrahydropteroyltri-L-glutamate + L-Methionine (R04405, EC 2.1.1.14). Catalysed by 5-methyltetrahydropteroyltriglutamate--homocysteine methyltransferase: metE (KSS91_11150).

## Cysteine biosynthesis, serine => cysteine (module M00021, complete in this genome)
(1) L-Serine <=> O-Acetyl-L-serine. L-Serine + Acetyl-CoA <=> O-Acetyl-L-serine + CoA (R00586, EC 2.3.1.30). Catalysed by serine O-acetyltransferase: KSS91_01730, cysE (KSS91_05480).
(2) O-Acetyl-L-serine + Hydrogen sulfide => L-Cysteine. O-Acetyl-L-serine + Hydrogen sulfide <=> L-Cysteine + Acetate (R00897, EC 2.5.1.47). Catalysed by cysteine synthase: cysK (KSS91_21575).

## Cysteine biosynthesis, homocysteine + serine => cysteine (module M00338, complete in this genome)
(1) L-Serine + L-Homocysteine => L-Cystathionine. L-Serine + L-Homocysteine <=> L-Cystathionine + H2O (R01290, EC 4.2.1.22). Catalysed by cystathionine beta-synthase: KSS91_17465.
(2) L-Cystathionine <=> L-Cysteine. L-Cystathionine + H2O <=> L-Cysteine + Ammonia + 2-Oxobutanoate (R01001, EC 4.4.1.1). Catalysed by cystathionine gamma-lyase: KSS91_17470.

## Further reactions
  S-Adenosyl-L-homocysteine => L-Homocysteine. S-Adenosyl-L-homocysteine + H2O <=> Adenosine + L-Homocysteine (R00192, EC 3.13.2.1). Catalysed by adenosylhomocysteinase: ahcY (KSS91_26935).
  5'-Methylthioadenosine => 5'-S-Methyl-5'-thioinosine. 5'-Methylthioadenosine + H2O <=> 5'-S-Methyl-5'-thioinosine + Ammonia (R09660, EC 3.5.4.31). Catalysed by 5-methylthioadenosine/S-adenosylhomocysteine deaminase: KSS91_07690.
  5'-S-Methyl-5'-thioinosine => S-Methyl-5-thio-D-ribose 1-phosphate. 5'-S-Methyl-5'-thioinosine + Orthophosphate <=> Hypoxanthine + S-Methyl-5-thio-D-ribose 1-phosphate (R09668, EC 2.4.2.44). Catalysed by 5'-methylthioinosine phosphorylase: KSS91_09230.
  1,2-Dihydroxy-5-(methylthio)pent-1-en-3-one => 3-(Methylthio)propanoate. 1,2-Dihydroxy-5-(methylthio)pent-1-en-3-one + Oxygen <=> 3-(Methylthio)propanoate + Formate + CO (R07363, EC 1.13.11.53). Catalysed by 1,2-dihydroxy-3-keto-5-methylthiopentene dioxygenase: KSS91_20055.
  S-Inosyl-L-homocysteine => S-Adenosyl-L-homocysteine. S-Adenosyl-L-homocysteine + H2O <=> S-Inosyl-L-homocysteine + Ammonia (R00193, EC 3.5.4.28). Catalysed by 5-methylthioadenosine/S-adenosylhomocysteine deaminase: KSS91_07690.
  L-Homoserine => O-Acetyl-L-homoserine. Acetyl-CoA + L-Homoserine <=> CoA + O-Acetyl-L-homoserine (R01776, EC 2.3.1.31). Catalysed by homoserine O-acetyltransferase/O-succinyltransferase: KSS91_27155.
  O-Acetyl-L-homoserine => L-Homocysteine. O-Acetyl-L-homoserine + Thiosulfate + Thioredoxin + H+ <=> L-Homocysteine + Sulfite + Thioredoxin disulfide + Acetate (R02026). Catalysed by cystathionine gamma-synthase: KSS91_14925.
  O-Acetyl-L-homoserine => L-Cystathionine. O-Acetyl-L-homoserine + L-Cysteine <=> L-Cystathionine + Acetate (R03217, EC 2.5.1.48). Catalysed by cystathionine gamma-synthase: KSS91_14925.
  O-Succinyl-L-homoserine => 2-Oxobutanoate. O-Succinyl-L-homoserine + H2O <=> 2-Oxobutanoate + Succinate + Ammonia (R00999, EC 2.5.1.48). Catalysed by cystathionine gamma-synthase: KSS91_14925.
  2-Oxobutanoate <=> (S)-2-Aminobutanoate. (S)-2-Aminobutanoate + 2-Oxoglutarate <=> 2-Oxobutanoate + L-Glutamate (R10991, EC 2.6.1.42). Catalysed by branched-chain amino acid aminotransferase: KSS91_05175, KSS91_16540.
  (S)-2-Aminobutanoate => gamma-L-Glutamyl-L-2-aminobutyrate. ATP + L-Glutamate + (S)-2-Aminobutanoate <=> ADP + Orthophosphate + gamma-L-Glutamyl-L-2-aminobutyrate (R10993, EC 6.3.2.2). Catalysed by glutamate---cysteine ligase: gshA (KSS91_01770).
  O-Succinyl-L-homoserine => L-Homocysteine. O-Succinyl-L-homoserine + Hydrogen sulfide <=> L-Homocysteine + Succinate (R01288, EC 2.5.1.48, 2.5.1.-). Catalysed by cystathionine gamma-synthase: KSS91_14925; O-succinylhomoserine sulfhydrylase: KSS91_09715.
  L-Cysteine <=> Pyruvate. L-Cysteine + H2O <=> Hydrogen sulfide + Pyruvate + Ammonia (R00782, EC 4.4.1.1, 4.4.1.13, 4.4.1.28). Catalysed by cystathionine gamma-lyase: KSS91_17470; cysteine-S-conjugate beta-lyase: KSS91_14070; L-cysteine desulfidase: KSS91_06765.
  3-Sulfino-L-alanine => 3-Sulfinylpyruvate. 3-Sulfino-L-alanine + 2-Oxoglutarate <=> 3-Sulfinylpyruvate + L-Glutamate (R02619, EC 2.6.1.1). Catalysed by aspartate aminotransferase: KSS91_21150.
  Mercaptopyruvate => Pyruvate. Mercaptopyruvate + Thioredoxin <=> Hydrogen sulfide + Pyruvate + Thioredoxin disulfide (R03105, EC 2.8.1.2). Catalysed by thiosulfate/3-mercaptopyruvate sulfurtransferase: KSS91_03050, KSS91_27255.
  L-Cysteine <=> Mercaptopyruvate. L-Cysteine + 2-Oxoglutarate <=> Mercaptopyruvate + Glutamate (R00896, EC 2.6.1.1). Catalysed by aspartate aminotransferase: KSS91_21150.
  L-Cysteate <=> 3-Sulfopyruvate. L-Cysteate + 2-Oxoglutarate <=> 3-Sulfopyruvate + L-Glutamate (R02433, EC 2.6.1.1). Catalysed by aspartate aminotransferase: KSS91_21150.
  D-Cysteine => Pyruvate. D-Cysteine + H2O <=> Hydrogen sulfide + Ammonia + Pyruvate (R01874, EC 4.4.1.15). Catalysed by D-cysteine desulfhydrase: KSS91_01725.
  L-Cystine => Thiocysteine. L-Cystine + H2O <=> Pyruvate + Ammonia + Thiocysteine (R02408, EC 4.4.1.1, 4.4.1.13). Catalysed by cystathionine gamma-lyase: KSS91_17470; cysteine-S-conjugate beta-lyase: KSS91_14070.
  L-Serine => Dehydroalanine. L-Serine <=> Dehydroalanine + H2O (R00590, EC 4.3.1.17). Catalysed by L-serine dehydratase: KSS91_05010, KSS91_22925, KSS91_26750; L-serine/L-threonine ammonia-lyase: KSS91_18005.
  O-Phospho-L-serine <=> 3-Phosphonooxypyruvate. O-Phospho-L-serine + 2-Oxoglutarate <=> 3-Phosphonooxypyruvate + L-Glutamate (R04173, EC 2.6.1.52). Catalysed by phosphoserine aminotransferase: serC (KSS91_07705).
  3-Phosphonooxypyruvate <=> 3-Phospho-D-glycerate. 3-Phospho-D-glycerate + NAD+ <=> 3-Phosphonooxypyruvate + NADH + H+ (R01513, EC 1.1.1.95). Catalysed by D-3-phosphoglycerate dehydrogenase / 2-oxoglutarate reductase: serA (KSS91_27475).
  O-Phospho-L-serine => L-Cysteine. O-Phospho-L-serine + Hydrogen sulfide <=> L-Cysteine + Orthophosphate (R07274, EC 2.5.1.47). Catalysed by cysteine synthase: cysK.
  O-Acetyl-L-serine => S-Sulfo-L-cysteine. O-Acetyl-L-serine + Thiosulfate <=> S-Sulfo-L-cysteine + Acetate (R03132, EC 2.5.1.144). Catalysed by S-sulfo-L-cysteine synthase (O-acetyl-L-serine-dependent): cysM (KSS91_22115).
  L-Methionine S-oxide => L-Methionine. L-Methionine + Thioredoxin disulfide + H2O <=> L-Methionine S-oxide + Thioredoxin (R02025, EC 1.8.4.14). Catalysed by L-methionine (R)-S-oxide reductase: KSS91_08165.

## Modules complete in this genome
  Cysteine biosynthesis, serine => cysteine (M00021)
  Methionine salvage pathway (M00034)
  Cysteine biosynthesis, homocysteine + serine => cysteine (M00338)
  Methionine biosynthesis, aspartate => homoserine => methionine (M00017)
